A KEGG organism pathway
Organism: Ictalurus punctatus (channel catfish) (Eukaryotes > Animals > Fishes > Siluriformes)
Derived from the reference map by orthology, which does not show that the pathway is active here.

Genes
* dag1 (108255076): dystroglycan [K06265]
* 108265115: dystroglycan 1 [K06265]
* tfr1b (108256648): transferrin receptor 1b [K06503]
* 108280488: transferrin receptor protein 1 [K06503]
* 108280489: transferrin receptor protein 1 [K06503]
* lamp1a (108258602): lysosome-associated membrane glycoprotein 1a [K06528]
* lamp1b (108266564): lysosome-associated membrane glycoprotein 1b [K06528]
* lamp2 (108269012): lysosome-associated membrane glycoprotein 2 isoform X1 [K06528]
* nrp2a (108258350): neuropilin-2a isoform X1 [K06819]
* nrp2b (108266767): neuropilin-2b isoform X1 [K06819]
* 108272528: myosin-10 isoform X2 [K10352]
* 108272530: myosin-9 [K10352]
* myh11a (108272544): myosin-11a isoform X1 [K10352]
* myh9b (108272807): myosin-9 isoform X2 [K10352]
* pcdh7a (108260690): protocadherin delta 1 [K16498]
* pcdh7b (108267857): protocadherin delta 1 [K16498]
* pcdh20l (108268391): protocadherin delta 1 [K16498]
* pcdh1b (108268860): protocadherin delta 1 [K16498]
* pcdh11 (108269347): protocadherin delta 1 [K16498]
* 108271382: protocadherin delta 1 [K16498]
* 108272011: protocadherin delta 1 [K16498]
* pcdh1a (108276538): protocadherin delta 1 [K16498]

This pathway is Virion - Lassa virus and SFTS virus - Ictalurus punctatus (channel catfish).
KEGG pathway ipu03273
Class: Genetic Information Processing > Information processing in viruses
